Ectoine biosynthesis in Desulfatibacillum aliphaticivorans

Class: Amine and polyamine biosynthesis. Proteins placed by automatic annotation (unreviewed entries).

Sub-pathway: L-ectoine from L-aspartate 4-semialdehyde
Step 1 of 3: diaminobutyrate--2-oxoglutarate transaminase (EC 2.6.1.76). Genes: Dalk_1173 (B8F9D0)
  L-2,4-diaminobutanoate + 2-oxoglutarate = L-aspartate 4-semialdehyde + L-glutamate [RHEA:11160]
Step 2 of 3: diaminobutyrate acetyltransferase (EC 2.3.1.178). Genes: ectA (Dalk_1174, B8F9D1)
  L-2,4-diaminobutanoate + acetyl-CoA = (2S)-4-acetamido-2-aminobutanoate + CoA + H(+) [RHEA:16901]
